A KEGG organism pathway
Organism: Thermococcus paralvinellae (Prokaryotes > Archaea > Methanobacteriota > Thermococcus)
Genes are placed on KEGG's reference pathway by orthology. The organism may not use every step.

[Reactions]
* L-Tyrosine => L-Tyrosyl-tRNA(Tyr). ATP + L-Tyrosine + tRNA(Tyr) <=> AMP + Diphosphate + L-Tyrosyl-tRNA(Tyr) (R02918, EC 6.1.1.1). Catalysed by tyrosyl-tRNA synthetase: TES1_1248.
* L-Alanine => L-Alanyl-tRNA. ATP + L-Alanine + tRNA(Ala) <=> AMP + Diphosphate + L-Alanyl-tRNA (R03038, EC 6.1.1.7). Catalysed by alanyl-tRNA synthetase: TES1_1717, TES1_0369, TES1_1069, TES1_1695.
* L-Arginine => L-Arginyl-tRNA(Arg). ATP + L-Arginine + tRNA(Arg) <=> AMP + Diphosphate + L-Arginyl-tRNA(Arg) (R03646, EC 6.1.1.19). Catalysed by arginyl-tRNA synthetase: TES1_0887.
* L-Asparagine => L-Asparaginyl-tRNA(Asn). ATP + L-Asparagine + tRNA(Asn) <=> AMP + Diphosphate + L-Asparaginyl-tRNA(Asn) (R03648, EC 6.1.1.22). Catalysed by asparaginyl-tRNA synthetase: TES1_0160, TES1_1251.
* L-Cysteine => L-Cysteinyl-tRNA(Cys). ATP + L-Cysteine + tRNA(Cys) <=> AMP + Diphosphate + L-Cysteinyl-tRNA(Cys) (R03650, EC 6.1.1.16). Catalysed by cysteinyl-tRNA synthetase: TES1_0997; cysteinyl-tRNA synthetase, unknown class: TES1_0971.
* Glutaminyl-tRNA => L-Glutamyl-tRNA(Gln). Glutaminyl-tRNA + L-Glutamate + Orthophosphate + ADP <=> L-Glutamyl-tRNA(Gln) + L-Glutamine + ATP + H2O (R03905, EC 6.3.5.7). Catalysed by glutamyl-tRNA(Gln) amidotransferase subunit E: TES1_0462; glutamyl-tRNA(Gln) amidotransferase subunit D: TES1_0461.
* Glycine => Glycyl-tRNA(Gly). ATP + Glycine + tRNA(Gly) <=> AMP + Diphosphate + Glycyl-tRNA(Gly) (R03654, EC 6.1.1.14). Catalysed by glycyl-tRNA synthetase: TES1_0372.
* L-Histidine => L-Histidyl-tRNA(His). ATP + L-Histidine + tRNA(His) <=> AMP + Diphosphate + L-Histidyl-tRNA(His) (R03655, EC 6.1.1.21). Catalysed by histidyl-tRNA synthetase: TES1_1721.
* L-Isoleucine => L-Isoleucyl-tRNA(Ile). ATP + L-Isoleucine + tRNA(Ile) <=> AMP + Diphosphate + L-Isoleucyl-tRNA(Ile) (R03656, EC 6.1.1.5). Catalysed by isoleucyl-tRNA synthetase: TES1_0040.
* L-Leucine => L-Leucyl-tRNA. ATP + L-Leucine + tRNA(Leu) <=> AMP + Diphosphate + L-Leucyl-tRNA (R03657, EC 6.1.1.4). Catalysed by leucyl-tRNA synthetase: TES1_0241.
* L-Lysine => L-Lysyl-tRNA. ATP + L-Lysine + tRNA(Lys) <=> AMP + Diphosphate + L-Lysyl-tRNA (R03658, EC 6.1.1.6). Catalysed by lysyl-tRNA synthetase, class I: TES1_1027.
* L-Methionine => L-Methionyl-tRNA. ATP + L-Methionine + tRNA(Met) <=> AMP + Diphosphate + L-Methionyl-tRNA (R03659, EC 6.1.1.10). Catalysed by methionyl-tRNA synthetase: TES1_0818.
* L-Phenylalanine => L-Phenylalanyl-tRNA(Phe). ATP + L-Phenylalanine + tRNA(Phe) <=> AMP + Diphosphate + L-Phenylalanyl-tRNA(Phe) (R03660, EC 6.1.1.20). Catalysed by phenylalanyl-tRNA synthetase alpha chain: TES1_0469; phenylalanyl-tRNA synthetase beta chain: TES1_0470.
* L-Proline => L-Prolyl-tRNA(Pro). ATP + L-Proline + tRNA(Pro) <=> AMP + Diphosphate + L-Prolyl-tRNA(Pro) (R03661, EC 6.1.1.15). Catalysed by prolyl-tRNA synthetase: TES1_0827.
* L-Serine => L-Seryl-tRNA(Ser). ATP + L-Serine + tRNA(Ser) <=> AMP + Diphosphate + L-Seryl-tRNA(Ser) (R03662, EC 6.1.1.11). Catalysed by seryl-tRNA synthetase: TES1_1166.
* L-Threonine => L-Threonyl-tRNA(Thr). ATP + L-Threonine + tRNA(Thr) <=> AMP + Diphosphate + L-Threonyl-tRNA(Thr) (R03663, EC 6.1.1.3). Catalysed by threonyl-tRNA synthetase: TES1_0907.
* L-Tryptophan => L-Tryptophanyl-tRNA(Trp). ATP + L-Tryptophan + tRNA(Trp) <=> AMP + Diphosphate + L-Tryptophanyl-tRNA(Trp) (R03664, EC 6.1.1.2). Catalysed by tryptophanyl-tRNA synthetase: TES1_1847.
* L-Valine => L-Valyl-tRNA(Val). ATP + L-Valine + tRNA(Val) <=> AMP + Diphosphate + L-Valyl-tRNA(Val) (R03665, EC 6.1.1.9). Catalysed by valyl-tRNA synthetase: TES1_0837.
* L-Aspartate => L-Aspartyl-tRNA(Asp). tRNA(Asp) + L-Aspartate + ATP <=> L-Aspartyl-tRNA(Asp) + Diphosphate + AMP (R05577, EC 6.1.1.12). Catalysed by aspartyl-tRNA synthetase: TES1_0763.
* L-Glutamate => L-Glutamyl-tRNA(Glu). tRNA(Glu) + L-Glutamate + ATP <=> L-Glutamyl-tRNA(Glu) + Diphosphate + AMP (R05578, EC 6.1.1.17). Catalysed by glutamyl-tRNA synthetase: TES1_0301.
* L-Serine => L-Seryl-tRNA(Sec). ATP + L-Serine + tRNA(Sec) <=> AMP + Diphosphate + L-Seryl-tRNA(Sec) (R08218, EC 6.1.1.11). Catalysed by seryl-tRNA synthetase: TES1_1166.

[Other genes on the map]
* TES1_t0018: tRNA-Ala [K14218]
* TES1_t0025: tRNA-Ala [K14218]
* TES1_t0035: tRNA-Ala [K14218]
* TES1_t0034: tRNA-Arg [K14219]
* TES1_t0015: tRNA-Arg [K14219]
* TES1_t0030: tRNA-Arg [K14219]
* TES1_t0014: tRNA-Arg [K14219]
* TES1_t0005: tRNA-Arg [K14219]
* TES1_t0007: tRNA-Asn [K14220]
* TES1_t0044: tRNA-Asp [K14221]
* TES1_t0012: tRNA-Cys [K14222]
* TES1_t0042: tRNA-Gln [K14223]
* TES1_t0039: tRNA-Gln [K14223]
* TES1_t0017: tRNA-Glu [K14224]
* TES1_t0046: tRNA-Glu [K14224]
* TES1_t0032: tRNA-Gly [K14225]
* TES1_t0040: tRNA-Gly [K14225]
* TES1_t0013: tRNA-Gly [K14225]
* TES1_t0036: tRNA-His [K14226]
* TES1_t0045: tRNA-Ile [K14227]
* TES1_t0001: tRNA-Leu [K14228]
* TES1_t0003: tRNA-Leu [K14228]
* TES1_t0028: tRNA-Leu [K14228]
* TES1_t0026: tRNA-Leu [K14228]
* TES1_t0016: tRNA-Leu [K14228]
* TES1_t0043: tRNA-Lys [K14229]
* TES1_t0029: tRNA-Lys [K14229]
* TES1_t0023: tRNA-Met [K14230]
* TES1_t0006: tRNA-Met [K14230]
* TES1_t0027: tRNA-Met [K14230]
* TES1_t0031: tRNA-Phe [K14231]
* TES1_t0004: tRNA-Pro [K14232]
* TES1_t0009: tRNA-Pro [K14232]
* TES1_t0037: tRNA-Pro [K14232]
* TES1_t0002: tRNA-Ser [K14233]
* TES1_t0011: tRNA-Ser [K14233]
* TES1_t0020: tRNA-Ser [K14233]
* TES1_t0024: tRNA-Ser [K14233]
* TES1_t0010: tRNA-Thr [K14234]
* TES1_t0008: tRNA-Thr [K14234]
* TES1_t0022: tRNA-Thr [K14234]
* TES1_t0038: tRNA-Trp [K14235]
* TES1_t0041: tRNA-Tyr [K14236]
* TES1_t0019: tRNA-Val [K14237]
* TES1_t0033: tRNA-Val [K14237]
* TES1_t0021: tRNA-Val [K14237]

The pathway described above: Aminoacyl-tRNA biosynthesis - Thermococcus paralvinellae
KEGG pathway ths00970
Class: Genetic Information Processing > Translation
